Organism: Homo sapiens
Evidence: text mining, prediction, high-throughput screens or automatic expansion of pathway diagrams; not curated as such by hand

Text-mined or predicted regulation:
- Transcription factors without a cited paper, each regulates transcription of [this gene product]: CEBPA, CTCF, E2F4, EGR1, ETS1, FOXA1, HNF4A, MITF, PRDM14, TFAP2C [PAZAR, DoRothEA confidence D]; E2F1 [ENCODE-proximal, PAZAR, DoRothEA confidence D]; FOS [JASPAR, PAZAR, DoRothEA confidence C]; GLYR1, TGIF2 [ReMap, DoRothEA confidence D]

Target: AFG3L2
Identifier: Q9Y4W6
Protein name: Mitochondrial inner membrane m-AAA protease component AFG3L2